MapMan bin: RNA processing > RNA surveillance > mRNA deadenylation-dependent decay > mRNA decay factor (PAT1)
Species: Magnolia biondii
Database: MapMan bin assignment (PLAZA 5.0)
Identifier: 16.4.2.5
Parent bin: RNA processing > RNA surveillance > mRNA deadenylation-dependent decay

Genes assigned to this bin (2):
- MBI02_g25592_MAGBIO
- MBI18_g27151_MAGBIO
